Biotin biosynthesis in Amycolatopsis methanolica 239

Class: Cofactor biosynthesis. Proteins placed by automatic annotation (unreviewed entries).

Sub-pathway: 7,8-diaminononanoate from 8-amino-7-oxononanoate (SAM route)
Step 1 of 1: adenosylmethionine--8-amino-7-oxononanoate transaminase (EC 2.6.1.62). Genes: bioA (AMETH_3249, A0A076MW94)
  (8S)-8-amino-7-oxononanoate + S-adenosyl-L-methionine = S-adenosyl-4-methylsulfanyl-2-oxobutanoate + (7R,8S)-7,8-diammoniononanoate [RHEA:16861]

Sub-pathway: biotin from 7,8-diaminononanoate
Step 1 of 2: dethiobiotin synthase (EC 6.3.3.3). Genes: bioD (AMETH_5109, A0A076N251)
  (7R,8S)-7,8-diammoniononanoate + CO2 + ATP = (4R,5S)-dethiobiotin + ADP + phosphate + 3 H(+) [RHEA:15805]
Step 2 of 2: biotin synthase (EC 2.8.1.6). Genes: bioB (AMETH_3248, A0A076MX76)
  (4R,5S)-dethiobiotin + (sulfur carrier)-SH + 2 reduced [2Fe-2S]-[ferredoxin] + 2 S-adenosyl-L-methionine = (sulfur carrier)-H + biotin + 2 5'-deoxyadenosine + 2 L-methionine + 2 oxidized [2Fe-2S]-[ferredoxin] [RHEA:22060]
